MapMan bin: Cellular respiration > glycolysis > methylglyoxal degradation > hydroxy-acyl-glutathione hydrolase (GLX2)
Species: Lotus japonicus
Database: MapMan bin assignment (PLAZA 5.0)
Identifier: 2.1.2.2
Parent bin: Cellular respiration > glycolysis > methylglyoxal degradation

Genes assigned to this bin (3):
- Lj3g0017638
- Lj3g0013678
- LjContig00155g0016618
